Gluconeogenesis in Amycolatopsis vastitatis

Class: Carbohydrate biosynthesis. Proteins placed by automatic annotation (unreviewed entries).

Member: phosphoenolpyruvate carboxykinase (GTP) (EC 4.1.1.32). Genes: pckG (CF165_03135, A0A229TIF5)
  oxaloacetate + GTP = phosphoenolpyruvate + GDP + CO2 [RHEA:10388]
Member: fructose-bisphosphatase (EC 3.1.3.11). Genes: glpX (CF165_16805, A0A229TAV0)
  beta-D-fructose 1,6-bisphosphate + H2O = beta-D-fructose 6-phosphate + phosphate [RHEA:11064]
Member: triose-phosphate isomerase (EC 5.3.1.1). Genes: tpiA (CF165_34195, A0A229SUD2)
  D-glyceraldehyde 3-phosphate = dihydroxyacetone phosphate [RHEA:18585]
